Organism: Oryza sativa ssp. japonica
Source: MapMan bin assignment (PLAZA 5.0)

Genes assigned to this bin (2):
- LOC4332209 (uncharacterized LOC4332209)
- LOC4348007 (uncharacterized LOC4348007)

MapMan bin: Protein biosynthesis > ribosome biogenesis > rRNA biosynthesis > post-transcriptional rRNA modification > methylation > C/D small nucleolar ribonucleoprotein (snoRNP) rRNA methylation complex > component Snu13
Identifier: 17.1.1.2.1.5.4
Parent bin: Protein biosynthesis > ribosome biogenesis > rRNA biosynthesis > post-transcriptional rRNA modification > methylation > C/D small nucleolar ribonucleoprotein (snoRNP) rRNA methylation complex
